A KEGG organism pathway
Organism: Dehalogenimonas sp. WBC-2 (Prokaryotes > Bacteria > Chloroflexota > Dehalogenimonas)
Derived from the reference map by orthology, which does not show that the pathway is active here.

Reactions
- L-Leucine <=> 4-Methyl-2-oxopentanoate. L-Leucine + 2-Oxoglutarate <=> 4-Methyl-2-oxopentanoate + L-Glutamate (R01090, EC 2.6.1.42). Catalysed by branched-chain amino acid aminotransferase: DGWBC_0198.
- L-Valine <=> 3-Methyl-2-oxobutanoic acid. L-Valine + 2-Oxoglutarate <=> 3-Methyl-2-oxobutanoic acid + L-Glutamate (R01214, EC 2.6.1.42). Catalysed by branched-chain amino acid aminotransferase: DGWBC_0198.
- L-Isoleucine <=> (S)-3-Methyl-2-oxopentanoic acid. L-Isoleucine + 2-Oxoglutarate <=> (S)-3-Methyl-2-oxopentanoic acid + L-Glutamate (R02199, EC 2.6.1.42). Catalysed by branched-chain amino acid aminotransferase: DGWBC_0198.

Name of this pathway: Valine, leucine and isoleucine degradation - Dehalogenimonas sp. WBC-2
KEGG pathway dew00280
Class: Metabolism > Amino acid metabolism
